A KEGG organism pathway
Organism: Pseudoalteromonas arctica (Prokaryotes > Bacteria > other Gammaproteobacteria > Pseudoalteromonas)
The steps and any description are KEGG's general ones. This genome's genes are matched to them by orthology.

[Reaction sequence 1]
1. Phosphatidate => CDP-diacylglycerol. CTP + Phosphatidate <=> Diphosphate + CDP-diacylglycerol (R01799, EC 2.7.7.41). Catalysed by phosphatidate cytidylyltransferase: cdsA (PARC_a1248).
2. CDP-diacylglycerol => Phosphatidylserine. CDP-diacylglycerol + L-Serine <=> CMP + Phosphatidylserine (R01800, EC 2.7.8.8). Catalysed by CDP-diacylglycerol---serine O-phosphatidyltransferase: pssA (PARC_a1776).
3. Phosphatidylserine => Phosphatidylethanolamine. Phosphatidylserine <=> Phosphatidylethanolamine + CO2 (R02055, EC 4.1.1.65). Catalysed by phosphatidylserine decarboxylase: psd (PARC_a0648).

[Further reactions]
1,2-Diacyl-sn-glycerol => Phosphatidate. ATP + 1,2-Diacyl-sn-glycerol <=> ADP + Phosphatidate (R02240, EC 2.7.1.107). Catalysed by diacylglycerol kinase (ATP): dgkA (PARC_a0317), dgkA (PARC_a0361), dgkA (PARC_p0112); diacylglycerol kinase (ATP): PARC_a0068.
Phosphatidylcholine => 1-Acyl-sn-glycero-3-phosphocholine. Phosphatidylcholine + H2O <=> 1-Acyl-sn-glycero-3-phosphocholine + Fatty acid (R01315, EC 3.1.1.4). Catalysed by phospholipase A1/A2: pldA (PARC_a0190).
Phosphatidylcholine => 2-Acyl-sn-glycero-3-phosphocholine. Phosphatidylcholine + H2O <=> 2-Acyl-sn-glycero-3-phosphocholine + Fatty acid (R01316, EC 3.1.1.32). Catalysed by phospholipase A1/A2: pldA.
sn-Glycero-3-phosphocholine => sn-Glycerol 3-phosphate + Choline. sn-Glycero-3-phosphocholine + H2O <=> Choline + sn-Glycerol 3-phosphate (R01030, EC 3.1.4.46). Catalysed by glycerophosphoryl diester phosphodiesterase: glpQ (PARC_a0761), glpQ (PARC_a2912).
sn-Glycerol 3-phosphate <=> Glycerone phosphate. sn-Glycerol 3-phosphate + NAD+ <=> Glycerone phosphate + NADH + H+ (R00842, EC 1.1.1.94). Catalysed by glycerol-3-phosphate dehydrogenase (NAD(P)+): gpsA (PARC_a3527).
1-Acyl-sn-glycerol 3-phosphate => Phosphatidate. Phosphatidate + CoA <=> 1-Acyl-sn-glycerol 3-phosphate + Acyl-CoA (R02241, EC 2.3.1.51). Catalysed by 1-acyl-sn-glycerol-3-phosphate acyltransferase: plsC (PARC_a3386).
sn-Glycerol 3-phosphate <=> Glycerone phosphate. sn-Glycerol 3-phosphate + NADP+ <=> Glycerone phosphate + NADPH + H+ (R00844, EC 1.1.1.94). Catalysed by glycerol-3-phosphate dehydrogenase (NAD(P)+): gpsA.
sn-Glycerol 3-phosphate <=> Glycerone phosphate. sn-Glycerol 3-phosphate + FAD <=> Glycerone phosphate + FADH2 (R00848, EC 1.1.5.3). Catalysed by glycerol-3-phosphate dehydrogenase: glpA (PARC_a0247).
sn-Glycerol 3-phosphate => 1-Acyl-sn-glycerol 3-phosphate. sn-Glycerol 3-phosphate + Acyl-CoA <=> 1-Acyl-sn-glycerol 3-phosphate + CoA (R00851, EC 2.3.1.15). Catalysed by glycerol-3-phosphate O-acyltransferase: plsB (PARC_a3655).
sn-Glycerol 3-phosphate => 1-Acyl-sn-glycerol 3-phosphate. Acyl phosphate + sn-Glycerol 3-phosphate <=> 1-Acyl-sn-glycerol 3-phosphate + Orthophosphate (R12241, EC 2.3.1.275). Catalysed by acyl phosphate:glycerol-3-phosphate acyltransferase: plsY (PARC_a3098).
Phosphatidylserine => 2-Acyl-sn-glycero-3-phosphoserine. Phosphatidylserine + H2O <=> 2-Acyl-sn-glycero-3-phosphoserine + Fatty acid (R04034, EC 3.1.1.32). Catalysed by phospholipase A1/A2: pldA.
Ethanolamine <=> Acetaldehyde. Ethanolamine <=> Acetaldehyde + Ammonia (R00749, EC 4.3.1.7). Catalysed by ethanolamine ammonia-lyase large subunit: eutB (PARC_b0102); ethanolamine ammonia-lyase small subunit: eutC (PARC_b0100).
Phosphatidylethanolamine => 1-Acyl-sn-glycero-3-phosphoethanolamine. Phosphatidylethanolamine + H2O <=> 1-Acyl-sn-glycero-3-phosphoethanolamine + Fatty acid (R02053, EC 3.1.1.4). Catalysed by phospholipase A1/A2: pldA.
sn-Glycero-3-phosphoethanolamine => Ethanolamine + sn-Glycerol 3-phosphate. sn-Glycero-3-phosphoethanolamine + H2O <=> Ethanolamine + sn-Glycerol 3-phosphate (R01470, EC 3.1.4.46). Catalysed by glycerophosphoryl diester phosphodiesterase: glpQ.
Phosphatidylethanolamine => 2-Acyl-sn-glycero-3-phosphoethanolamine. Phosphatidylethanolamine + H2O <=> 2-Acyl-sn-glycero-3-phosphoethanolamine + Fatty acid (R02054, EC 3.1.1.32). Catalysed by phospholipase A1/A2: pldA.
CDP-diacylglycerol => Phosphatidylglycerophosphate. CDP-diacylglycerol + sn-Glycerol 3-phosphate <=> CMP + Phosphatidylglycerophosphate (R01801, EC 2.7.8.5). Catalysed by CDP-diacylglycerol---glycerol-3-phosphate 3-phosphatidyltransferase: pgsA (PARC_a2545).
Phosphatidylglycerophosphate => Phosphatidylglycerol. Phosphatidylglycerophosphate + H2O <=> Phosphatidylglycerol + Orthophosphate (R02029, EC 3.1.3.27). Catalysed by phosphatidylglycerophosphatase A: pgpA (PARC_a3148).

[Other genes on the map]
pldB (PARC_a3524): lysophospholipase [K01048; EC 3.1.1.5]

Name of this pathway: Glycerophospholipid metabolism - Pseudoalteromonas arctica
KEGG pathway part00564
Class: Metabolism > Lipid metabolism

[Modules complete in this genome]
Phosphatidylethanolamine (PE) biosynthesis, PA => PS => PE (M00093)
